D-tagatose 6-phosphate degradation in Rahnella woolbedingensis

Class: Carbohydrate metabolism. Proteins placed by automatic annotation (unreviewed entries).

Other members. Genes: D6C13_24170 (A0A419N225), D6C13_24160 (A0A419N245), gatZ (D6C13_17570, A0A419N5I4), D6C13_17595 (A0A419N5M7)
